MapMan bin: RNA biosynthesis > RNA polymerase II-dependent transcription > RNA polymerase-II phosphorylation/dephosphorylation > group-II phosphatase
Species: Oropetium thomaeum
Database: MapMan bin assignment (PLAZA 5.0)
Identifier: 15.3.2.3
Parent bin: RNA biosynthesis > RNA polymerase II-dependent transcription > RNA polymerase-II phosphorylation/dephosphorylation

Genes assigned to this bin (2):
- Ot_Chr1_g04502
- Ot_Chr3_g19450
